Acylcarnitine (9Z,12Z,15Z)-17-hydroxyoctadeca-9,12,15-trienoylcarnitine (SMP0124346, PW125802)

Organism: Homo sapiens
Category: Metabolic

Summary
(9Z,12Z,15Z)-17-hydroxyoctadeca-9,12,15-trienoylcarnitine is an acylcarnitine. The general role of acylcarnitines is to transport acyl-groups, organic acids and fatty acids, from the cytoplasm into the mitochondria so that they can be broken down to produce energy. As part of this process, (9Z,12Z,15Z)-17-hydroxyoctadeca-9,12,15-trienoic acid is first transported into the cell via the long-chain fatty acid transport protein 1 (FATP1). Once inside the cell it undergoes a reaction to form an acyl-CoA derivative called (9Z,12Z,15Z)-17-hydroxyoctadeca-9,12,15-trienoyl-CoA. This reaction is facilitated by the long-chain fatty-acid CoA ligase 1 protein, which adds a CoA moiety to appropriate acyl groups. Many acyl-CoA groups will then further react with other zwitterionic compounds such as carnitine (to form acylcarnitines) and amino acids (to form acyl amides). The carnitine needed to form acylcarnitines inside the cell is transported into the cell by the organic cation/carnitine transporter 2. In forming an acylcarnitine derivative, (9Z,12Z,15Z)-17-hydroxyoctadeca-9,12,15-trienoyl-CoA reacts with L-carnitine to form (9Z,12Z,15Z)-17-hydroxyoctadeca-9,12,15-trienoylcarnitine. This reaction is catalyzed by carnitine O-palmitoyltransferase. This enzyme resides in the mitochondrial outer membrane. While this reaction takes place, the (9Z,12Z,15Z)-17-hydroxyoctadeca-9,12,15-trienoylcarnitine is moved into the mitochondrial intermembrane space. Following the reaction, the newly synthesized acylcarnitine is transported into the mitochondrial matrix by a mitochondrial carnitine/acylcarnitine carrier protein found in the mitochondrial inner membrane. Once in the matrix, (9Z,12Z,15Z)-17-hydroxyoctadeca-9,12,15-trienoylcarnitine can react with the carnitine O-palmitoyltransferase 2 enzyme found in the mitochondrial inner membrane to once again form (9Z,12Z,15Z)-17-hydroxyoctadeca-9,12,15-trienoyl-CoA and L-carnitine. (9Z,12Z,15Z)-17-hydroxyoctadeca-9,12,15-trienoyl-CoA then enters into the mitochondrial beta-oxidation pathway to form aceytl-CoA. Acetyl-CoA can go on to enter the TCA cycle, or it can react with L-carnitine to form L-acetylcarnitine in a reaction catalyzed by Carnitine O-acetyltransferase. This reaction can occur in both directions, and L-acetylcarnitine and CoA can react to form acetyl-CoA and L-carnitine in certain circumstances. Finally, acetyl-CoA in the cytosol can be catalyzed by acetyl-CoA carboxylase 1 to form malonyl-CoA, which inhibits the action of carnitine O-palmitoyltransferase 1, thereby preventing (9Z,12Z,15Z)-17-hydroxyoctadeca-9,12,15-trienoylcarnitine from forming and thereby preventing it from being transported into the mitochondria.

Proteins
Carnitine O-palmitoyltransferase 1, liver isoform (CPT1A, P50416); Long-chain fatty acid transport protein 1 (SLC27A1, Q6PCB7); Mitochondrial carnitine/acylcarnitine carrier protein (SLC25A20, O43772); Long-chain-fatty-acid--CoA ligase 1 (ACSL1, P33121); Acetyl-CoA carboxylase 1 (ACACA, Q13085); Malonyl-CoA decarboxylase, mitochondrial (MLYCD, O95822); Carnitine O-palmitoyltransferase 2, mitochondrial (CPT2, P23786); Carnitine O-acetyltransferase (CRAT, P43155); Transporter

Genes in the diagram
SLC22A5

Compounds and other labels in the diagram
Acetyl-CoA; Adenosine monophosphate; Adenosine triphosphate; Biotin; Carbon dioxide; Coenzyme A; Fatty Acids; L-Acetylcarnitine; L-Carnitine; Magnesium; Malonyl-CoA; Manganese; Pyrophosphate

Reactions among these elements
1. Malonyl-CoA => Acetyl-CoA + Carbon dioxide; enzyme: Malonyl-CoA decarboxylase, mitochondrial (MLYCD)
2. Acetyl-CoA + L-Carnitine <=> L-Acetylcarnitine + Coenzyme A; enzyme: Carnitine O-acetyltransferase (CRAT)
3. L-Acetylcarnitine + L-Carnitine => Acetyl-CoA + Coenzyme A; enzyme: Carnitine O-acetyltransferase (CRAT)
4. Acetyl-CoA => Malonyl-CoA; enzyme: Acetyl-CoA carboxylase 1 (ACACA)

References
PMID 1607358, PMID 8584017, PMID 14702039, PMID 12189492, PMID 7892212